# Cell cycle organisation > cytokinesis > phragmoplast microtubule organization

Organism: Zea mays
Source: MapMan bin assignment (PLAZA 5.0)

Cell cycle organisation > cytokinesis > phragmoplast microtubule organization > microtubule plus-end-tracking protein (EB1) (2):
LOC100282235, LOC100279501

Cell cycle organisation > cytokinesis > phragmoplast microtubule organization > Kinesin-12-regulating protein kinase (TIO) (1):
LOC103650755

Cell cycle organisation > cytokinesis > phragmoplast microtubule organization > protein kinase (RUK) (2):
- LOC100304334 (uncharacterized LOC100304334)
- LOC103634684 (serine/threonine-protein kinase RUNKEL)

Cell cycle organisation > cytokinesis > phragmoplast microtubule organization > microtubule-based motor protein (Kinesin-10) (2):
- LOC100280432 (uncharacterized LOC100280432)
- LOC100273492 (P-loop containing nucleoside triphosphate hydrolase superfamily protein)

Cell cycle organisation > cytokinesis > phragmoplast microtubule organization > microtubule-associated protein (MAP65-3) (1):
- LOC100191450 (uncharacterized LOC100191450)

Cell cycle organisation > cytokinesis > phragmoplast microtubule organization > microtubule-associated protein (MAP65-2) (3):
- LOC103638321 (65-kDa microtubule-associated protein 1)
- LOC100285406 (microtubule-associated protein MAP65-1a)
- LOC100285152 (uncharacterized LOC100285152)

Cell cycle organisation > cytokinesis > phragmoplast microtubule organization > phragmoplast integrity regulator (Kinesin-12) (3):
- LOC103625706 (kinesin-like protein KIN-12G)
- LOC103644012 (kinesin-like protein KIN-12G)
- LOC103652124 (kinesin-like protein KIN-12F)

Identifier: 13.4.3
Parent bin: Cell cycle organisation > cytokinesis
Child terms with annotated genes: Cell cycle organisation > cytokinesis > phragmoplast microtubule organization > microtubule plus-end-tracking protein (EB1) (2); Cell cycle organisation > cytokinesis > phragmoplast microtubule organization > Kinesin-12-regulating protein kinase (TIO) (1); Cell cycle organisation > cytokinesis > phragmoplast microtubule organization > protein kinase (RUK) (2); Cell cycle organisation > cytokinesis > phragmoplast microtubule organization > microtubule-based motor protein (Kinesin-10) (2); Cell cycle organisation > cytokinesis > phragmoplast microtubule organization > microtubule-associated protein (MAP65-3) (1); Cell cycle organisation > cytokinesis > phragmoplast microtubule organization > microtubule-associated protein (MAP65-2) (3); Cell cycle organisation > cytokinesis > phragmoplast microtubule organization > phragmoplast integrity regulator (Kinesin-12) (3)
